Pyruvate metabolism in unclassified Erysipelotrichaceae (metagenomic species pangenome msp_0949)
Subsystem of Gut microbiome atlas model msp_0949, a genome-scale metabolic model of unclassified Erysipelotrichaceae (metagenomic species pangenome msp_0949). It holds 10 reactions.
The model file names no subsystems; reactions are grouped by the subsystem or pathway that their identifiers have in BiGG, VMH, KEGG or MetaCyc, so a group may be only a fragment of its pathway.

1. ATP:pyruvate,orthophosphate phosphotransferase (rxn00151), EC 2.7.9.1
   PPi + AMP + Phosphoenolpyruvate → ATP + Phosphate + Pyruvate + H+  (cytosol)

2. Acetyl-CoA:formate C-acetyltransferase (rxn00157), EC 2.3.1.54
   CoA + Pyruvate → Acetyl-CoA + Formate  (cytosol)

3. Acetyl-CoA hydrolase (rxn00170), EC 3.1.2.1
   H2O + Acetyl-CoA → CoA + Acetate + H+  (cytosol)

4. Acetyl-CoA:propanoate CoA-transferase (rxn00677), EC 2.8.3.1
   Acetyl-CoA + Propionate ⇌ Acetate + Propionyl-CoA  (cytosol)

5. (S)-Malate:NADP+ oxidoreductase(oxaloacetate-decarboxylating) (rxn00159), EC 1.1.1.38, 1.1.1.39, 1.1.1.40, 4.1.1.3
   NAD + L-Malate ⇌ NADH + CO2 + Pyruvate  (cytosol)

6. (S)-Malate:NADP+ oxidoreductase(oxaloacetate-decarboxylating) (rxn00161), EC 1.1.1.38, 1.1.1.39, 1.1.1.40, 4.1.1.3
   NADP + L-Malate ⇌ NADPH + CO2 + Pyruvate  (cytosol)

7. (R)-Lactate:NAD+ oxidoreductase (rxn00500), EC 1.1.1.28
   NADH + Pyruvate + H+ → NAD + D-Lactate  (cytosol)

8. NTP:pyruvate O2-phosphotransferase (rxn01667), EC 2.7.1.40
   Phosphoenolpyruvate + NDP → Pyruvate + NTP  (cytosol)

9. (R)-S-Lactoylglutathione methylglyoxal-lyase (isomerizing) (rxn01834), EC 4.4.1.5
   (R)-S-Lactoylglutathione → GSH + 2-Oxopropanal  (cytosol)

10. (R)-Lactaldehyde:NAD+ oxidoreductase (rxn01831), EC 1.1.1.78, 1.1.1.79, 1.1.1.21
   NADH + H+ + 2-Oxopropanal → NAD + D-Lactaldehyde  (cytosol)